L-cysteine biosynthesis in Thermoanaerobacter siderophilus SR4

Class: Amino-acid biosynthesis. Proteins placed by automatic annotation (unreviewed entries).

Sub-pathway: L-cysteine from L-serine
Step 1 of 2: serine O-acetyltransferase (EC 2.3.1.30). Genes: ThesiDRAFT1_0794 (I8QXQ0)
  L-serine + acetyl-CoA = O-acetyl-L-serine + CoA [RHEA:24560]
Step 2 of 2: cysteine synthase (EC 2.5.1.47). Genes: ThesiDRAFT1_2494 (I8R1J2), ThesiDRAFT1_0462 (I9KRS4)
  O-acetyl-L-serine + hydrogen sulfide = L-cysteine + acetate [RHEA:14829]
